One subsystem of EMBL GEMs Saccharomonospora saliphila YIM 90502, a genome-scale metabolic model of Saccharomonospora saliphila YIM 90502: 6 reactions and 7 genes.
The model file names no subsystems; reactions are grouped by the subsystem or pathway that their identifiers have in BiGG, VMH, KEGG or MetaCyc, so a group may be only a fragment of its pathway.

reaction | equation | compartment | EC | gene rule | PMID
Fatty acid  CoA ligase  hexadecanoate | ATP + Coenzyme A + Hexadecanoate (n-C16:0) => AMP + Palmitoyl-CoA (n-C16:0CoA) + Diphosphate | cytosol | 6.2.1.3 | WP_019812827.1 or WP_019814298.1 or WP_019815758.1 or WP_019819171.1 or WP_028661734.1 or WP_048876473.1 or WP_048876782.1 | -
Fatty acid  CoA ligase  hexadecenoate | ATP + Coenzyme A + Hexadecenoate (n-C16:1) => AMP + Hexadecenoyl-CoA (n-C16:1CoA) + Diphosphate | cytosol | - | WP_019814298.1 or WP_019819171.1 or WP_048876473.1 or WP_048876782.1 | -
Fatty acid  CoA ligase  octadecanoate | ATP + Coenzyme A + Octadecanoate (n-C18:0) => AMP + Diphosphate + Stearoyl-CoA (n-C18:0CoA) | cytosol | 6.2.1.3 | WP_019814298.1 | -
Fatty acid  CoA ligase  octadecenoate | ATP + Coenzyme A + Octadecenoate (n-C18:1) => AMP + Octadecenoyl-CoA (n-C18:1CoA) + Diphosphate | cytosol | - | WP_019814298.1 or WP_019819171.1 or WP_048876473.1 or WP_048876782.1 | -
Fatty-acid--CoA ligase | ATP + Coenzyme A + Arachidic acid => AMP + Diphosphate + Arachidyl coenzyme A | cytosol | - | WP_019814298.1 | -
Fatty-acid--CoA ligase (octanoate) | ATP + Coenzyme A + Octanoate (n-C8:0) => AMP + Octanoyl-CoA (n-C8:0CoA) + Diphosphate | cytosol | 6.2.1.3 | WP_019814298.1 | -

Subsystem: Fatty acid activation